A KEGG organism pathway
Organism: Affinirhizobium gouqiense SSA5.23
Genes are placed on KEGG's reference pathway by orthology. The organism may not use every step.
Only part of this genome's gene assignments is listed here.

## Reactions
D-Xylulose <=> D-Xylulose 5-phosphate. ATP + D-Xylulose <=> ADP + D-Xylulose 5-phosphate (R01639, EC 2.7.1.17). Catalysed by xylulokinase: xylB (QTJ18_18495).
L-Xylulose <=> L-Lyxose (R01906, EC 5.3.1.-). Catalysed by L-rhamnose isomerase / sugar isomerase: rhaI (QTJ18_19325).

This pathway is Pentose and glucuronate interconversions - Affinirhizobium gouqiense SSA5.23.
KEGG pathway agou00040
Class: Metabolism > Carbohydrate metabolism
